Pathway: Carotenoid biosynthesis - Chamaesiphon minutus
KEGG pathway cmp00906
Organism: Chamaesiphon minutus (Prokaryotes > Bacteria > Cyanobacteriota > Chamaesiphon)
Projected from a reference pathway through KEGG orthologs, so not all of it need apply to this organism.
Class: Metabolism > Metabolism of terpenoids and polyketides

Lycopene biosynthesis, geranylgeranyl-PP => lycopene (module M00097, complete in this genome):
1) Geranylgeranyl diphosphate => Prephytoene diphosphate. 2 Geranylgeranyl diphosphate <=> Diphosphate + Prephytoene diphosphate (R02065, EC 2.5.1.32). Catalysed by 15-cis-phytoene synthase: Cha6605_4758.
2) Prephytoene diphosphate => 15-cis-Phytoene. Prephytoene diphosphate <=> Diphosphate + 15-cis-Phytoene (R04218, EC 2.5.1.32). Catalysed by 15-cis-phytoene synthase: Cha6605_4758.
3) 15-cis-Phytoene => 15,9'-dicis-Phytofluene. 15-cis-Phytoene + Plastoquinone <=> 15,9'-dicis-Phytofluene + Plastoquinol (R09653, EC 1.3.5.5). Catalysed by 15-cis-phytoene desaturase: Cha6605_4759.
4) 15,9'-dicis-Phytofluene => 9,15,9'-tricis-zeta-Carotene. 15,9'-dicis-Phytofluene + Plastoquinone <=> 9,15,9'-tricis-zeta-Carotene + Plastoquinol (R09654, EC 1.3.5.5). Catalysed by 15-cis-phytoene desaturase: Cha6605_4759.
5) 9,15,9'-tricis-zeta-Carotene <=> 9,9'-dicis-zeta-Carotene (R09655, EC 5.2.1.12). Catalysed by zeta-carotene isomerase: Cha6605_5260.
6) 9,9'-dicis-zeta-Carotene => 7,9,9'-tricis-Neurosporene. 9,9'-dicis-zeta-Carotene + Quinone <=> 7,9,9'-tricis-Neurosporene + Hydroquinone (R09656, EC 1.3.5.6). Catalysed by zeta-carotene desaturase: Cha6605_0709.
7) 7,9,9'-tricis-Neurosporene => 7,9,7',9'-tetracis-Lycopene. 7,9,9'-tricis-Neurosporene + Quinone <=> 7,9,7',9'-tetracis-Lycopene + Hydroquinone (R09658, EC 1.3.5.6). Catalysed by zeta-carotene desaturase: Cha6605_0709.
8) 7,9,7',9'-tetracis-Lycopene <=> Lycopene (R07512, EC 5.2.1.13). Catalysed by prolycopene isomerase: Cha6605_4541.
9) From the product of step 2: 15-cis-Phytoene => all-trans-Phytofluene. Reaction R09692. No gene is listed for this step.
10) all-trans-Phytofluene => all-trans-zeta-Carotene. all-trans-Phytofluene + Acceptor <=> all-trans-zeta-Carotene + Reduced acceptor (R04787, EC 1.3.5.5). Catalysed by 15-cis-phytoene desaturase: Cha6605_4759.
11) all-trans-zeta-Carotene => all-trans-Neurosporene. all-trans-zeta-Carotene + Reduced acceptor + Oxygen <=> all-trans-Neurosporene + 2 H2O + Acceptor (R04798, EC 1.3.5.6). Catalysed by zeta-carotene desaturase: Cha6605_0709.
12) all-trans-Neurosporene => Lycopene. all-trans-Neurosporene + Reduced acceptor + Oxygen <=> Lycopene + Acceptor + 2 H2O (R04800, EC 1.3.5.6). Catalysed by zeta-carotene desaturase: Cha6605_0709.

Zeaxanthin biosynthesis, lycopene => beta-carotene => zeaxanthin (module M01045, complete in this genome):
1) Lycopene <=> gamma-Carotene (R05341, EC 5.5.1.19). Catalysed by lycopene beta-cyclase: Cha6605_0728; lycopene cyclase CruP: Cha6605_4748.
2) gamma-Carotene <=> beta-Carotene (R03824, EC 5.5.1.19). Catalysed by lycopene beta-cyclase: Cha6605_0728; lycopene cyclase CruP: Cha6605_4748.
3) beta-Carotene => beta-Cryptoxanthin. beta-Carotene + 2 Reduced ferredoxin + H+ + Oxygen <=> beta-Cryptoxanthin + 2 Oxidized ferredoxin + H2O (R07558, EC 1.14.13.-). Catalysed by beta-carotene hydroxylase: Cha6605_0285.
4) beta-Cryptoxanthin => Zeaxanthin. beta-Cryptoxanthin + 2 Reduced ferredoxin + H+ + Oxygen <=> Zeaxanthin + 2 Oxidized ferredoxin + H2O (R07559, EC 1.14.13.-). Catalysed by beta-carotene hydroxylase: Cha6605_0285.

Further reactions:
* delta-Carotene <=> alpha-Carotene (R06962, EC 5.5.1.19). Catalysed by lycopene beta-cyclase: Cha6605_0728.
* beta-Carotene => Echinenone. beta-Carotene + 2 Reduced acceptor + 2 Oxygen <=> Echinenone + 2 Acceptor + 3 H2O (R05345, EC 1.14.99.63). Catalysed by beta-carotene/zeaxanthin 4-ketolase: Cha6605_4514, Cha6605_0315, Cha6605_5744.
* Echinenone => Canthaxanthin. Echinenone + 2 Reduced acceptor + 2 Oxygen <=> Canthaxanthin + 2 Acceptor + 3 H2O (R07563, EC 1.14.99.63). Catalysed by beta-carotene/zeaxanthin 4-ketolase: Cha6605_4514, Cha6605_0315, Cha6605_5744.
* Prephytoene diphosphate => 15-cis-Phytoene. Prephytoene diphosphate <=> all-trans-Phytoene + Diphosphate (R07270, EC 2.5.1.32). Catalysed by 15-cis-phytoene synthase: Cha6605_4758.
* 15-cis-Phytoene => all-trans-Phytofluene. all-trans-Phytoene + Acceptor <=> all-trans-Phytofluene + Reduced acceptor (R04786, EC 1.3.5.5). Catalysed by 15-cis-phytoene desaturase: Cha6605_4759.
* all-trans-Neurosporene <=> beta-Zeacarotene (R04801, EC 5.5.1.19). Catalysed by lycopene beta-cyclase: Cha6605_0728.
* beta-Zeacarotene <=> 7,8-Dihydro-beta-carotene (R07856, EC 5.5.1.19). Catalysed by lycopene beta-cyclase: Cha6605_0728.
* (2'S)-Deoxymyxol 2'-alpha-L-fucoside <=> (3R,2'S)-Myxol 2'-alpha-L-fucoside (R07556, EC 1.14.13.-). Catalysed by beta-carotene hydroxylase: Cha6605_0285.
* (3R,2'S)-Myxol 2'-alpha-L-fucoside => (3S,2'S)-4-Ketomyxol 2'-alpha-L-fucoside. (3R,2'S)-Myxol 2'-alpha-L-fucoside + 2 Reduced acceptor + 2 Oxygen <=> (3S,2'S)-4-Ketomyxol 2'-alpha-L-fucoside + 2 Acceptor + 3 H2O (R07557, EC 1.14.99.64). Catalysed by beta-carotene/zeaxanthin 4-ketolase: Cha6605_4514, Cha6605_0315, Cha6605_5744.
* (2'S)-Deoxymyxol 2'-(2,4-di-O-methyl-alpha-L-fucoside) <=> (3R,2'S)-Myxol 2'-(2,4-di-O-methyl-alpha-L-fucoside) (R07554, EC 1.14.13.-). Catalysed by beta-carotene hydroxylase: Cha6605_0285.
* Echinenone => 3'-Hydroxyechinenone. Echinenone + 2 Reduced ferredoxin + H+ + Oxygen <=> 3'-Hydroxyechinenone + 2 Oxidized ferredoxin + H2O (R07561, EC 1.14.13.-). Catalysed by beta-carotene hydroxylase: Cha6605_0285.
* 3'-Hydroxyechinenone => Phoenicoxanthin. 3'-Hydroxyechinenone + 2 Reduced acceptor + 2 Oxygen <=> Phoenicoxanthin + 2 Acceptor + 3 H2O (R07566, EC 1.14.99.64). Catalysed by beta-carotene/zeaxanthin 4-ketolase: Cha6605_4514, Cha6605_0315, Cha6605_5744.
* Adonixanthin => Astaxanthin. Adonixanthin + 2 Reduced acceptor + 2 Oxygen <=> Astaxanthin + 2 Acceptor + 3 H2O (R07573, EC 1.14.99.64). Catalysed by beta-carotene/zeaxanthin 4-ketolase: Cha6605_4514, Cha6605_0315, Cha6605_5744.
* 3-Hydroxyechinenone => Phoenicoxanthin. 3-Hydroxyechinenone + 2 Reduced acceptor + 2 Oxygen <=> Phoenicoxanthin + 2 Acceptor + 3 H2O (R07567, EC 1.14.99.63). Catalysed by beta-carotene/zeaxanthin 4-ketolase: Cha6605_4514, Cha6605_0315, Cha6605_5744.
* Zeaxanthin => Adonixanthin. Zeaxanthin + 2 Reduced acceptor + 2 Oxygen <=> Adonixanthin + 2 Acceptor + 3 H2O (R07571, EC 1.14.99.64). Catalysed by beta-carotene/zeaxanthin 4-ketolase: Cha6605_4514, Cha6605_0315, Cha6605_5744.
* beta-Cryptoxanthin => 3'-Hydroxyechinenone. beta-Cryptoxanthin + 2 Reduced acceptor + 2 Oxygen <=> 3'-Hydroxyechinenone + 2 Acceptor + 3 H2O (R07564, EC 1.14.99.63). Catalysed by beta-carotene/zeaxanthin 4-ketolase: Cha6605_4514, Cha6605_0315, Cha6605_5744.
* beta-Cryptoxanthin => 3-Hydroxyechinenone. beta-Cryptoxanthin + 2 Reduced acceptor + 2 Oxygen <=> 3-Hydroxyechinenone + 2 Acceptor + 3 H2O (R07565, EC 1.14.99.64). Catalysed by beta-carotene/zeaxanthin 4-ketolase: Cha6605_4514, Cha6605_0315, Cha6605_5744.

Compounds on the reference map, across all species:
Geranylgeranyl diphosphate; trans,trans-Farnesyl diphosphate; beta-Carotene; Prephytoene diphosphate; Presqualene diphosphate; all-trans-Phytoene; all-trans-Phytofluene; 15-cis-Phytoene; all-trans-zeta-Carotene; all-trans-Neurosporene; Lycopene; alpha-Carotene; beta-Zeacarotene; gamma-Carotene; Abscisate; Zeaxanthin; Antheraxanthin; Astaxanthin; Canthaxanthin; Capsanthin; Capsorubin; delta-Carotene; Zeinoxanthin; beta-Cryptoxanthin; Echinenone; Lutein; Neoxanthin; Neurosporaxanthin; Torulene; Violaxanthin; Strigol; Phaseic acid; 9'-cis-Neoxanthin; 9-cis-Violaxanthin; Xanthoxin; Xanthoxic acid; Abscisic aldehyde; Abscisic alcohol; 8'-Hydroxyabscisate; 9,9'-dicis-zeta-Carotene; 7,9,7',9'-tetracis-Lycopene; 1'-Hydroxy-gamma-carotene; 1'-Hydroxytorulene; 1'-Hydroxy-gamma-carotene glucoside; 1'-Hydroxy-gamma-carotene glucoside ester; 3,4-Dehydrolycopene; 3,4-Dehydrorhodopin; Anhydrorhodovibrin; Rhodovibrin; Hydroxyspirilloxanthin; Spirilloxanthin; 2-Ketospirilloxanthin; 2,2'-Diketospirilloxanthin; 3,4-Dihydroanhydrorhodovibrin; 3',4'-Dihydrorhodovibrin; 3,4,3',4'-Tetrahydrospirilloxanthin; Chloroxanthin; 3,4-Dihydrospheroidene; Demethylspheroidene; Spheroidene; Hydroxyspheroidene; Spheroidenone; Hydroxyspheroidenone; Chlorobactene; Hydroxychlorobactene; Hydroxychlorobactene glucoside; Hydroxychlorobactene glucoside ester; (2'S)-Deoxymyxol 2'-(2,4-di-O-methyl-alpha-L-fucoside); (3R,2'S)-Myxol 2'-(2,4-di-O-methyl-alpha-L-fucoside); (2'S)-Deoxymyxol 2'-alpha-L-fucoside; (3R,2'S)-Myxol 2'-alpha-L-fucoside; (3S,2'S)-4-Ketomyxol 2'-alpha-L-fucoside; Isorenieratene; 3'-Hydroxyechinenone; 3-Hydroxyechinenone; Phoenicoxanthin; Adonixanthin; Zeaxanthin diglucoside; Abscisic acid glucose ester; Dihydrophaseic acid; alpha-Cryptoxanthin; Thermocryptoxanthin; Thermozeaxanthin; Thermobiszeaxanthin; 4,4'-Diapophytoene; 4,4'-Diaponeurosporene; 4,4'-Diaponeurosporenic acid; Glucosyl-4,4'-diaponeurosporenoate; Staphyloxanthin; Rhodopinal; Rhodopinal glucoside; (2S,2'S)-Oscillol; (2S,2'S)-Oscillol 2,2'-di(alpha-L-fucoside); epsilon-Carotene; R.g.-Keto I; R.g.-Keto III; Thiothece-474; Okenone; Caloxanthin; Nostoxanthin; 7,8-Dihydro-beta-carotene; beta-Isorenieratene; Astaxanthin diester; Strigolactone ABC-rings; 5-Deoxystrigol; 7,9,9'-tricis-Neurosporene; 9,15,9'-tricis-zeta-Carotene; 15,9'-dicis-Phytofluene; 1-Hydroxy-1,2-dihydrolycopene; 4,4'-Diapolycopene; 4,4'-Diapolycopenedial; 4'-Apo-beta,psi-caroten-4'-al; 9-cis-beta-Carotene; 9-cis-10'-Apo-beta-carotenal; Carlactone

Modules complete in this genome:
* Lycopene biosynthesis, geranylgeranyl-PP => lycopene (M00097)
* Zeaxanthin biosynthesis, lycopene => beta-carotene => zeaxanthin (M01045)
